Phosphatidylethanolamine biosynthesis in Cryptococcus amylolentus CBS 6039

Class: Phospholipid metabolism. Proteins placed by automatic annotation (unreviewed entries).

Sub-pathway: phosphatidylethanolamine from CDP-diacylglycerol
Step 2 of 2: phosphatidylserine decarboxylase (EC 4.1.1.65). Genes: PSD1 (L202_01629, A0A1E3I563)
  a 1,2-diacyl-sn-glycero-3-phospho-L-serine + H(+) = a 1,2-diacyl-sn-glycero-3-phosphoethanolamine + CO2 [RHEA:20828]

Not placed at a step:
Other members. Genes: L202_03467 (A0A1E3HT31)
